1307443.5 (emmamglass/PATHGENN): Purine metabolism
Organism: Fusobacterium hwasookii ChDC F206
55 reactions and 58 genes.
The model file names no subsystems; reactions are grouped by the subsystem or pathway that their identifiers have in BiGG, VMH, KEGG or MetaCyc, so a group may be only a fragment of its pathway.
The model names genes by KEGG entries, such as mhw:ACT01_02145. These are probably homologs, not this organism's own genes.

- ATP + H2O -> ADP + Phosphate + H+ in the cytosol. 3.6.4.9-RXN (EC 3.6.1.15, 3.6.1.3, 3.6.1.5), encoded by mhw:ACT01_02145 or saf:SULAZ_1426 or cfm:BJL90_02685 or sale:EPH95_01775 or fhw:RN87_10940 or ful:C4N20_00715.
- PPi + APS -> Sulfate + ATP in the cytosol. Sulfate Adenylyltransferase (EC 2.7.7.4), encoded by alus:STSP2_00020 or ate:Athe_1194 or asol:BEN76_08350 or nmv:NITMOv2_0338 or azm:DM194_02820 or brk:CWS35_01960.
- ATP + APS <-> 3-phosphoadenylylsulfate + ADP + H+ in the cytosol. Adenylylsulfate Kinase (EC 2.7.1.25), encoded by alus:STSP2_00020 or nmv:NITMOv2_0338 or azm:DM194_02820 or brk:CWS35_01960.
- GDP + Phosphoenolpyruvate + H+ <-> Pyruvate + GTP in the cytosol. GTP:pyruvate 2-O-phosphotransferase (EC 2.7.1.40), encoded by fhw:RN87_03280.
- dGDP + Phosphoenolpyruvate + H+ <-> dGTP + Pyruvate in the cytosol. dATP:pyruvate O2-phosphotransferase (EC 2.7.1.40), encoded by fhw:RN87_03280.
- dADP + Phosphoenolpyruvate + H+ <-> dATP + Pyruvate in the cytosol. dATP:pyruvate 2-O-phosphotransferase (EC 2.7.1.40), encoded by fhw:RN87_03280.
- H2O + dGTP -> dGMP + PPi + 2 H+ in the cytosol. 2'-Deoxyguanosine 5'-triphosphate diphosphohydrolase (EC 3.6.1.-, 3.6.1.19), encoded by cst:CLOST_0588 or ntr:B0W44_04475.
- ATP + H+ + dGMP <-> ADP + dGDP in the cytosol. Dgmp Phosphotransferase (EC 2.7.4.12, 2.7.4.8), encoded by aac:Aaci_0066 or fhw:RN87_02630.
- GDP + trdrd <-> H2O + dGDP + trdox in the cytosol. 2'-Deoxyguanosine 5'-diphosphate:oxidized-thioredoxin (EC 1.17.4.1), encoded by psor:RSJ16_14285 or fhw:RN87_02825 or fnt:HMPREF0405_00005.
- ADP + trdrd <-> H2O + dADP + trdox in the cytosol. 2'-Deoxyadenosine 5'-diphosphate:oxidized-thioredoxin (EC 1.17.4.1), encoded by psor:RSJ16_14285 or fhw:RN87_02825 or fnt:HMPREF0405_00005.
- dAMP + ATP + H+ <-> ADP + dADP in the cytosol. Atp:Damp Phosphotransferase (EC 2.7.4.11, 2.7.4.3), encoded by fhw:RN87_10550 or hsd:SD1D_0338.
- H2O + dGTP <-> Triphosphate + Deoxyguanosine + H+ in the cytosol. dGTP triphosphohydrolase (EC 3.1.5.1), encoded by lvs:LOKVESSMR4R_01654 or acta:C1701_22355.
- ATP + AMP + H+ <-> 2 ADP in the cytosol. Adenylokinase (EC 2.7.4.3), encoded by fhw:RN87_10550 or hsd:SD1D_0338.
- Guanine + deoxyribose-1-phosphate -> Deoxyguanosine + Phosphate in the cytosol. Deoxyguanosine:orthophosphate ribosyltransferase (EC 2.4.2.1, 2.4.2.4), encoded by apv:Apar_0977 or fhw:RN87_05250.
- Adenosine + Phosphate <-> Adenine + Ribose 1-phosphate in the cytosol. Purine Nucleoside Phosphorylase (EC 2.4.2.1), encoded by apv:Apar_0977 or fhw:RN87_05250.
- Adenine + deoxyribose-1-phosphate -> Deoxyadenosine + Phosphate in the cytosol. Deoxyadenosine:orthophosphate ribosyltransferase (EC 2.4.2.1), encoded by apv:Apar_0977 or fhw:RN87_05250.
- PRPP + Adenine -> PPi + AMP + H+ in the cytosol. ADENPRIBOSYLTRAN-RXN (EC 2.4.2.7, 2.4.2.8), encoded by fhw:RN87_01790 or fhw:RN87_10200 or fhw:RN87_04290 or syf:Synpcc7942_2454.
- HYXN + Ribose 1-phosphate -> Inosine + Phosphate in the cytosol. Inosine:Phosphate Alpha-D-Ribosyltransferase (EC 2.4.2.1, 2.4.2.15), encoded by apv:Apar_0977 or fhw:RN87_05250.
- XAN + Ribose 1-phosphate -> Xanthosine + Phosphate in the cytosol. Xanthosine:Orthophosphate Ribosyltransferase (EC 2.4.2.-, 2.4.2.1), encoded by apv:Apar_0977 or fhw:RN87_05250.
- Guanine + Ribose 1-phosphate -> Guanosine + Phosphate in the cytosol. Purine Nucleoside Phosphorylase (EC 2.4.2.1, 2.4.2.15), encoded by apv:Apar_0977 or fhw:RN87_05250.
- HYXN + deoxyribose-1-phosphate -> Deoxyinosine + Phosphate in the cytosol. Deoxyinosine:orthophosphate ribosyltransferase (EC 2.4.2.1, 2.4.2.4), encoded by apv:Apar_0977 or fhw:RN87_05250.
- ATP + GTP <-> AMP + 2 H+ + Guanosine 5'-triphosphate,3'-diphosphate in the cytosol. Gtp Diphosphokinase (EC 2.7.6.5), encoded by fhw:RN87_04295 or fhw:RN87_06765.
- Guanosine 5'-triphosphate,3'-diphosphate + H2O -> Guanosine 3',5'-bis(diphosphate) + Phosphate + H+ in the cytosol. Guanosine-5'-Triphosphate,3'-Diphosphate Pyrophosphatase (EC 3.6.1.11, 3.6.1.40), encoded by fnu:FN0871 or tid:Thein_0147 or tav:G4V39_10830.
- H2O + Guanosine 3',5'-bis(diphosphate) -> PPi + GDP in the cytosol. Guanosine-3',5'-bis(diphosphate) 3'-pyrophosphohydrolase (EC 3.1.7.2), encoded by fhw:RN87_04295.
- PRPP + Guanine -> GMP + PPi + H+ in the cytosol. Diphosphate 5-Phospho-Alpha-D-Ribosyltransferase (EC 2.4.2.22, 2.4.2.7, 2.4.2.8), encoded by fhw:RN87_01790 or fhw:RN87_10200 or fhw:RN87_04290 or syf:Synpcc7942_2454.
- ATP + H+ + GMP <-> ADP + GDP in the cytosol. Guanylate Kinase (EC 2.7.4.8), encoded by aac:Aaci_0066 or fhw:RN87_02630.
- 5-Amino-4-imidazolecarboxyamide + PRPP -> AICAR + PPi + H+ in the cytosol. 1-(5'-Phosphoribosyl)-5-Amino-4-Imidazolecarboxamide:Pyrophosphate Phosphoribosyltransferase (EC 2.4.2.7), encoded by fhw:RN87_01790 or fhw:RN87_04290 or syf:Synpcc7942_2454.
- SAICAR <-> Fumarate + AICAR in the cytosol. 6-N-(1,2-Dicarboxyethyl)Amp Amp-Lyase (EC 4.3.2.2), encoded by fhw:RN87_09925.
- Adenylosuccinate <-> AMP + Fumarate in the cytosol. 6-N-(1,2-dicarboxyethyl)AMP AMP-lyase (EC 4.3.2.2), encoded by fhw:RN87_09925.
- 10-Formyltetrahydrofolate + AICAR <-> FAICAR + Tetrahydrofolate in the cytosol. 10-Formyltetrahydrofolate:5'-phosphoribosyl-5-amino-4- (EC 2.1.2.3), encoded by fhw:RN87_07810.
- 10-Formyltetrahydrofolate + GAR <-> H+ + Tetrahydrofolate + N-Formyl-GAR in the cytosol. Phosphoribosylglycinamide Formyltransferase (EC 2.1.2.2), encoded by fhw:RN87_07815.
- N-Formyl-GAR + H2O + ATP + L-Glutamine -> 5'-Phosphoribosylformylglycinamidine + ADP + Phosphate + L-Glutamate + H+ in the cytosol. Phosphoribosylformylglycinamidine Synthase (EC 6.3.5.3), encoded by fhw:RN87_07840.
- ATP + 5'-Phosphoribosylformylglycinamidine <-> AIR + ADP + Phosphate + H+ in the cytosol. Phosphoribosylformylglycinamidine Cyclo-Ligase (EC 6.3.3.1), encoded by fhw:RN87_07820.
- FAICAR -> H2O + IMP in the cytosol. IMP 1,2-hydrolase (decyclizing) (EC 2.1.2.3, 3.5.4.10), encoded by fhw:RN87_07810.
- IMP + GTP + L-Aspartate -> Adenylosuccinate + Phosphate + GDP + 2 H+ in the cytosol. ADENYLOSUCCINATE-SYNTHASE-RXN (EC 6.3.4.4), encoded by fhw:RN87_00565.
- H2O + NAD + IMP <-> NADH + H+ + XMP in the cytosol. IMP dehydrogenase (EC 1.1.1.205), encoded by fhw:RN87_09465.
- ATP + NH3 + XMP -> PPi + AMP + 3 H+ + GMP in the cytosol. Gmp Synthetase (EC 6.3.4.1, 6.3.5.2), encoded by lsz:JCM16776_0247 or fhw:RN87_04575.
- H2O + ATP + L-Glutamine + XMP -> PPi + AMP + L-Glutamate + 3 H+ + GMP in the cytosol. GMP synthase (EC 6.3.5.2), encoded by lsz:JCM16776_0247 or fhw:RN87_04575.
- ATP -> cAMP + PPi + H+ in the cytosol. Adenylate Cyclase, Nucleus (EC 4.6.1.1), encoded by sok:D0B54_20820 or ter:Tery_3412 or bof:FQV39_14950 or len:LEP3755_10520.
- H2O + cAMP -> AMP + H+ in the cytosol. Adenosine 3',5'-Phosphate 5'-Nucleotidohydrolase, Nucleus (EC 3.1.4.17, 3.1.4.53), encoded by barb:AOA66_0245.
- GTP -> cGMP + PPi + H+ in the cytosol. Guanylate Cyclase, Nucleus (EC 4.6.1.1, 4.6.1.2), encoded by sok:D0B54_20820 or ter:Tery_3412 or bof:FQV39_14950 or len:LEP3755_10520.
- 5'-Phosphoribosyl-4-carboxy-5-aminoimidazole -> 5-phosphoribosyl-5-carboxyaminoimidazole + H+ in the cytosol. 5-carboxyamino-1-(5-phospho-D-ribosyl)imidazole carboxymutase (EC 5.4.99.18), encoded by fhw:RN87_07835.
- dITP + H2O -> dIMP + PPi + 2 H+ in the cytosol. 2'-Deoxyinosine-5'-triphosphate pyrophosphohydrolase (EC 3.6.1.-, 3.6.1.19), encoded by cst:CLOST_0588 or ntr:B0W44_04475.
- XTP + H2O -> XMP + PPi + 2 H+ in the cytosol. XTP pyrophosphohydrolase (EC 3.6.1.-, 3.6.1.19, 3.6.1.66), encoded by cst:CLOST_0588 or ntr:B0W44_04475.
- H2O + GTP -> PPi + 2 H+ + GMP in the cytosol. GTP diphosphohydrolase (diphosphate-forming) (EC 3.6.1.19, 3.6.1.8), encoded by cst:CLOST_0588 or ntr:B0W44_04475.
- ITP + H2O -> PPi + 2 H+ + IMP in the cytosol. Inosine 5'-triphosphate pyrophosphohydrolase (EC 3.6.1.-, 3.6.1.19, 3.6.1.8), encoded by cst:CLOST_0588 or ntr:B0W44_04475.
- PRPP + HYXN -> PPi + H+ + IMP in the cytosol. Hypoxanthine Phosphoribosyltransferase (EC 2.4.2.8), encoded by fhw:RN87_10200.
- PRPP + XAN -> PPi + H+ + XMP in the cytosol. Xmp:Pyrophosphate Phosphoribosyltransferase (EC 2.4.2.22, 2.4.2.8), encoded by fhw:RN87_10200.
- ATP + APS -> Sulfate + H+ + AppppA in the cytosol. APS:ATP adenylyltransferase (EC 2.7.7.53), encoded by pfi:PFC_04760.
- AppppA + H2O <-> 2 ADP in the cytosol. Bis(5'-Nucleosyl)-Tetraphosphatase (Symmetrical) (EC 3.6.1.41), encoded by bbay:A4V04_08670.
- ATP + ADP -> Phosphate + H+ + AppppA in the cytosol. ADP:ATP adenylyltransferase (EC 2.7.7.53), encoded by pfi:PFC_04760.
- ATP + L-Aspartate + 5'-Phosphoribosyl-4-carboxy-5-aminoimidazole -> ADP + Phosphate + 2 H+ + SAICAR in the cytosol. Phosphoribosylaminoimidazole-Succinocarboxamide Synthetase (EC 6.3.2.6), encoded by fhw:RN87_07830.
- ADPribose + H2O -> AMP + 2 H+ + ribose-5-phosphate in the cytosol. Adp-Ribose Pyrophosphatase (EC 3.6.1.-, 3.6.1.13, 3.6.1.21), encoded by fhw:RN87_07610 or gfe:Gferi_14420 or fhw:RN87_07005.
- H2O + L-Glutamine + PRPP -> PPi + L-Glutamate + H+ + 5-Phosphoribosylamine in the cytosol. Glutamine Ribosylpyrophosphate 5-Phosphate Amidotransferase (EC 2.4.2.14), encoded by fhw:RN87_07825.
- 5-Phosphoribosylamine + ATP + Glycine -> GAR + ADP + Phosphate + H+ in the cytosol. Phosphoribosylglycinamide Synthetase (EC 6.3.4.13), encoded by fhw:RN87_07800.